A KEGG organism pathway
Organism: Acidiferrobacter thiooxydans (Prokaryotes > Bacteria > other Gammaproteobacteria > Acidiferrobacter)
The steps and any description are KEGG's general ones. This genome's genes are matched to them by orthology.
Only part of this genome's gene assignments is listed here.

## Reaction sequence 1 (genes listed for only part of it)
(1) Tetrahydrofolate <=> 5,10-Methylenetetrahydrofolate. 5,10-Methylenetetrahydrofolate + Glycine + H2O <=> Tetrahydrofolate + L-Serine (R00945, EC 2.1.2.1). Catalysed by glycine hydroxymethyltransferase: A9R16_005165.
(2) 5,10-Methylenetetrahydrofolate <=> 5,10-Methenyltetrahydrofolate. 5,10-Methylenetetrahydrofolate + NADP+ <=> 5,10-Methenyltetrahydrofolate + NADPH (R01220, EC 1.5.1.5). Catalysed by methylenetetrahydrofolate dehydrogenase (NADP+) / methenyltetrahydrofolate cyclohydrolase: folD (A9R16_009355).
(3) 5,10-Methenyltetrahydrofolate <=> 10-Formyltetrahydrofolate. 5,10-Methenyltetrahydrofolate + H2O <=> 10-Formyltetrahydrofolate + H+ (R01655, EC 3.5.4.9). Catalysed by methylenetetrahydrofolate dehydrogenase (NADP+) / methenyltetrahydrofolate cyclohydrolase: folD.
(4) 10-Formyltetrahydrofolate <=> Tetrahydrofolate. Reaction R00943.

## Reaction sequence 2 (genes listed for only part of it)
(1) L-Methionine => S-Adenosyl-L-methionine. Orthophosphate + Diphosphate + S-Adenosyl-L-methionine <=> ATP + L-Methionine + H2O (R00177, EC 2.5.1.6). Catalysed by S-adenosylmethionine synthetase: metK (A9R16_000655).
(2) S-Adenosyl-L-methionine => S-Adenosyl-L-homocysteine. S-Adenosyl-L-methionine + DNA cytosine <=> S-Adenosyl-L-homocysteine + 5-Methylcytosine in DNA (R04858, EC 2.1.1.37). Catalysed by DNA (cytosine-5)-methyltransferase 1: A9R16_002925, A9R16_007975.
(3) S-Adenosyl-L-homocysteine => L-Homocysteine. S-Adenosyl-L-homocysteine + H2O <=> Adenosine + L-Homocysteine (R00192, EC 3.13.2.1). Catalysed by adenosylhomocysteinase: ahcY (A9R16_000650).
(4) L-Serine + L-Homocysteine => L-Cystathionine. Reaction R01290.

## Further reactions
- Tetrahydrofolate <=> 5,10-Methylenetetrahydrofolate. [Protein]-S8-aminomethyldihydrolipoyllysine + Tetrahydrofolate <=> Dihydrolipoylprotein + 5,10-Methylenetetrahydrofolate + Ammonia (R04125, EC 2.1.2.10). Catalysed by glycine cleavage system T protein (aminomethyltransferase): gcvT (A9R16_014360).
- 5,10-Methylenetetrahydrofolate <=> Dihydrofolate. dUMP + 5,10-Methylenetetrahydrofolate <=> Dihydrofolate + dTMP (R02101, EC 2.1.1.45). Catalysed by thymidylate synthase: A9R16_009370.
- Dihydrofolate <=> Tetrahydrofolate. Tetrahydrofolate + NAD+ <=> Dihydrofolate + NADH + H+ (R00936, EC 1.5.1.3). Catalysed by dihydrofolate reductase: A9R16_009375.
- Dihydrofolate <=> Tetrahydrofolate. Tetrahydrofolate + NADP+ <=> Dihydrofolate + NADPH + H+ (R00939, EC 1.5.1.3). Catalysed by dihydrofolate reductase: A9R16_009375.
- 5,10-Methylenetetrahydrofolate => 5-Methyltetrahydrofolate. 5-Methyltetrahydrofolate + NAD+ <=> 5,10-Methylenetetrahydrofolate + NADH + H+ (R07168, EC 1.5.1.54). Catalysed by methylenetetrahydrofolate reductase (NADH): metF (A9R16_000645).
- 5,10-Methenyltetrahydrofolate => Folinic acid. Folinic acid <=> 5,10-Methenyltetrahydrofolate + H2O (R02300, EC 2.1.2.10). Catalysed by glycine cleavage system T protein (aminomethyltransferase): gcvT.
- Folinic acid => 5,10-Methenyltetrahydrofolate. ATP + Folinic acid + H+ <=> ADP + Orthophosphate + 5,10-Methenyltetrahydrofolate (R02301, EC 6.3.3.2). Catalysed by 5-formyltetrahydrofolate cyclo-ligase: A9R16_001440.
- 5,10-Methenyltetrahydrofolate => Tetrahydrofolate. 5'-Phosphoribosylglycinamide + 5,10-Methenyltetrahydrofolate + H2O <=> 5'-Phosphoribosyl-N-formylglycinamide + Tetrahydrofolate (R04326, EC 2.1.2.2). Catalysed by phosphoribosylglycinamide formyltransferase 1: purN (A9R16_012385).
- 10-Formyltetrahydrofolate => Tetrahydrofolate. 10-Formyltetrahydrofolate + H2O <=> Formate + Tetrahydrofolate (R00944, EC 3.5.1.10). Catalysed by formyltetrahydrofolate deformylase: purU (A9R16_006135).
- 10-Formyltetrahydrofolate <=> Tetrahydrofolate. 10-Formyltetrahydrofolate + 5'-Phosphoribosylglycinamide <=> Tetrahydrofolate + 5'-Phosphoribosyl-N-formylglycinamide (R04325, EC 2.1.2.2). Catalysed by phosphoribosylglycinamide formyltransferase 1: purN.
- 10-Formyltetrahydrofolate <=> Tetrahydrofolate. 10-Formyltetrahydrofolate + 1-(5'-Phosphoribosyl)-5-amino-4-imidazolecarboxamide <=> Tetrahydrofolate + 1-(5'-Phosphoribosyl)-5-formamido-4-imidazolecarboxamide (R04560, EC 2.1.2.3). Catalysed by phosphoribosylaminoimidazolecarboxamide formyltransferase / IMP cyclohydrolase: purH (A9R16_000435).
- Folate => Tetrahydrofolate. Tetrahydrofolate + 2 NAD+ <=> Folate + 2 NADH + 2 H+ (R00937, EC 1.5.1.3). Catalysed by dihydrofolate reductase: A9R16_009375.
- Folate => Tetrahydrofolate. Tetrahydrofolate + 2 NADP+ <=> Folate + 2 NADPH + 2 H+ (R00940, EC 1.5.1.3). Catalysed by dihydrofolate reductase: A9R16_009375.
- Folate <=> Dihydrofolate. Dihydrofolate + NAD+ <=> Folate + NADH + H+ (R02235, EC 1.5.1.3). Catalysed by dihydrofolate reductase: A9R16_009375.
- Folate <=> Dihydrofolate. Dihydrofolate + NADP+ <=> Folate + NADPH + H+ (R02236, EC 1.5.1.3). Catalysed by dihydrofolate reductase: A9R16_009375.

## Other genes on the map
- gcvPA (A9R16_014350): aminomethyl-transferring glycine dehydrogenase subunit GcvPA [K00282; EC 1.4.4.2]
- gcvPB (A9R16_014340): aminomethyl-transferring glycine dehydrogenase subunit GcvPB [K00283; EC 1.4.4.2]
- A9R16_006420: NAD(P)/FAD-dependent oxidoreductase [K00382; EC 1.8.1.4]
- A9R16_007265: dihydrolipoyl dehydrogenase [K00382; EC 1.8.1.4]
- A9R16_012615: FAD-dependent oxidoreductase [K00382; EC 1.8.1.4]
- A9R16_013390: NAD(P)/FAD-dependent oxidoreductase [K00382; EC 1.8.1.4]

This pathway is One carbon pool by folate - Acidiferrobacter thiooxydans.
KEGG pathway aty00670
Class: Metabolism > Metabolism of cofactors and vitamins

## Modules complete in this genome
- Tetrahydrofolate biosynthesis, GTP => THF (M00126)
- Glycine cleavage system (M00621)
